A KEGG organism pathway
Organism: Pseudomonas phytophila (Prokaryotes > Bacteria > other Gammaproteobacteria > Pseudomonas)
Derived from the reference map by orthology, which does not show that the pathway is active here.

[Reactions]
* 5-Carboxy-2-pentenoyl-CoA => (3S)-3-Hydroxyadipyl-CoA. 5-Carboxy-2-pentenoyl-CoA + H2O <=> (3S)-3-Hydroxyadipyl-CoA (R06942, EC 4.2.1.17). Catalysed by enoyl-CoA hydratase: K3169_16630.
* Phenylpyruvate <=> L-Phenylalanine. L-Phenylalanine + 2-Oxoglutarate <=> Phenylpyruvate + L-Glutamate (R00694, EC 2.6.1.1, 2.6.1.57, 2.6.1.9). Catalysed by aspartate aminotransferase: K3169_08420, K3169_16840, K3169_17850; histidinol-phosphate aminotransferase: hisC (K3169_05470), hisC (K3169_22160); aromatic-amino-acid transaminase: K3169_00350, K3169_18935.
* D-Phenylalanine => Phenylpyruvate. D-Phenylalanine + H2O + Quinone <=> Phenylpyruvate + Ammonia + Hydroquinone (R01374, EC 1.4.5.1). Catalysed by D-amino-acid dehydrogenase: dadA (K3169_00225), K3169_12830, K3169_19420.
* Phenylpyruvate => 2-Hydroxyphenylacetate. Phenylpyruvate + Oxygen <=> 2-Hydroxyphenylacetate + CO2 (R01372, EC 1.13.11.27). Catalysed by 4-hydroxyphenylpyruvate dioxygenase: hppD (K3169_11320).
* D-Phenylalanine <=> Phenylpyruvate. D-Phenylalanine + 2-Oxoglutarate <=> Phenylpyruvate + D-Glutamate (R01582, EC 2.6.1.21). Catalysed by D-alanine transaminase: K3169_19455.
* 2-Phenylacetamide => Phenylacetic acid. 2-Phenylacetamide + H2O <=> Phenylacetic acid + Ammonia (R02540, EC 3.5.1.4). Catalysed by amidase: K3169_01995, K3169_16720, K3169_19505.
* L-Phenylalanine => N-Acetyl-L-phenylalanine. Acetyl-CoA + L-Phenylalanine <=> CoA + N-Acetyl-L-phenylalanine (R00693, EC 2.3.1.53). Catalysed by L-phenylalanine/L-methionine N-acetyltransferase: K3169_12015.
* L-Phenylalanine => 2-Phenylacetamide. L-Phenylalanine + Oxygen <=> 2-Phenylacetamide + CO2 (R00698, EC 1.11.1.21). Catalysed by catalase-peroxidase: katG (K3169_24845).
* Phenethylamine <=> Phenylacetaldehyde. Phenethylamine + Oxygen + H2O <=> Phenylacetaldehyde + Ammonia + Hydrogen peroxide (R02613, EC 1.4.3.4). Catalysed by monoamine oxidase: K3169_01795.
* L-Phenylalanine => L-Tyrosine. Tetrahydrobiopterin + L-Phenylalanine + Oxygen <=> Dihydrobiopterin + L-Tyrosine + H2O (R01795, EC 1.14.16.1). Catalysed by phenylalanine-4-hydroxylase: phhA (K3169_21500).

Name of this pathway: Phenylalanine metabolism - Pseudomonas phytophila
KEGG pathway ppao00360
Class: Metabolism > Amino acid metabolism
